Organism: Saccharolobus islandicus REY15A. Proteins placed by automatic annotation (unreviewed entries).

Member: deoxyhypusine synthase (EC 2.5.1.46). Genes: dys (SiRe_1119, F0NHG5)
  [eIF5A protein]-L-lysine + spermidine = [eIF5A protein]-deoxyhypusine + propane-1,3-diamine [RHEA:33299]

Pathway: eIF5A hypusination (protein modification) in Saccharolobus islandicus REY15A.
